L-cysteine biosynthesis in Ureibacillus thermosphaericus

Class: Amino-acid biosynthesis. Proteins placed by automatic annotation (unreviewed entries).

Sub-pathway: L-cysteine from L-serine
Step 2 of 2: cysteine synthase (EC 2.5.1.47). Genes: HNR36_001916 (A0A840PM87), HNR36_000675 (A0A840PP76)
  O-acetyl-L-serine + hydrogen sulfide = L-cysteine + acetate [RHEA:14829]
